Arginine and proline metabolism in Eggerthellaceae bacterium AT8
Subsystem of AGORA2 Eggerthellaceae bacterium AT8, a genome-scale metabolic model of Eggerthellaceae bacterium AT8, version 2.01. It holds 13 reactions and 14 genes.

- N(2)-acetyl-L-ornithine + 2-Oxoglutarate ⇌ 2-acetamido-5-oxopentanoate + L-glutamate in the cytosol. acetylornithine transaminase (EC 2.6.1.11), encoded by BN3270_RS00130.
- ATP + L-glutamate → ADP + L-Glutamate 5-phosphate in the cytosol. glutamate 5-kinase (EC 2.7.2.11), encoded by BN3270_RS05790.
- L-Glutamate 5-phosphate + proton + Nicotinamide adenine dinucleotide phosphate - reduced ⇌ L-Glutamate 5-semialdehyde + Nicotinamide adenine dinucleotide phosphate + hydrogenphosphate in the cytosol. Glutamate-5-semialdehyde dehydrogenase, reversible (EC 1.2.1.41), encoded by BN3270_RS05795.
- N(2)-acetyl-L-ornithine + L-glutamate ⇌ N-acetyl-L-glutamate(2-) + Ornithine in the cytosol. ornithine transacetylase (EC 2.3.1.35), encoded by BN3270_RS00120.
- N-acetyl-L-glutamate(2-) + ATP → N-acetyl-L-gamma-glutamyl phosphate(3-) + ADP in the cytosol. acetylglutamate kinase (EC 2.7.2.8), encoded by BN3270_RS00125.
- Ornithine → Ammonium + L-proline in the cytosol. ornithine cyclodeaminase (EC 4.3.1.12), encoded by BN3270_RS02945.
- Nicotinamide adenine dinucleotide phosphate + L-proline ⇌ 1-Pyrroline-5-carboxylate + 2 proton + Nicotinamide adenine dinucleotide phosphate - reduced in the cytosol. L-ProlineNADP+ 5-oxidoreductase (EC 1.5.1.2), encoded by BN3270_RS06065.
- Nicotinamide adenine dinucleotide + L-proline → 1-Pyrroline-5-carboxylate + 2 proton + Nicotinamide adenine dinucleotide - reduced in the cytosol. L-ProlineNAD+ 5-Oxidoreductase (EC 1.5.1.2, 1.5.99.8), encoded by BN3270_RS06065.
- Allophanate + Water + 3 proton → 2 Carbon dioxide + 2 Ammonium in the cytosol. allophanate hydrolase (EC 3.5.1.54), encoded by BN3270_RS04610 and BN3270_RS04605.
- L-arginine + Water → L-citrulline + Ammonium in the cytosol. Arginine deiminase (EC 3.5.3.6), encoded by BN3270_RS09360 or BN3270_RS06655.
- ATP + Carbon dioxide + Ammonium ⇌ ADP + Carbamoyl phosphate + 2 proton in the cytosol. Carbamate kinase (EC 2.7.2.2), encoded by BN3270_RS00035.
- 5-Methylthioadenosine + Water → 5-Methylthio-D-ribose + Adenine in the cytosol. methylthioadenosine nucleosidase (EC 3.2.2.16), encoded by BN3270_RS03325 and BN3270_RS03325.
- 5-Methylthio-5-deoxy-D-ribose 1-phosphate ⇌ 5-Methylthio-5-deoxy-D-ribulose 1-phosphate in the cytosol. 5-Methylthioribose-1-Phosphate Isomerase (EC 5.3.1.23), encoded by BN3270_RS09025.